L-tyrosine biosynthesis in Baudoinia panamericana UAMH 10762

Class: Amino-acid biosynthesis. Proteins placed by automatic annotation (unreviewed entries).

Sub-pathway: (4-hydroxyphenyl)pyruvate from prephenate (NADP(+) route)
Step 1 of 1: prephenate dehydrogenase (NADP(+)) (EC 1.3.1.13). Genes: BAUCODRAFT_37685 (M2N264)
  prephenate + NADP(+) = 3-(4-hydroxyphenyl)pyruvate + CO2 + NADPH [RHEA:21640]
